A KEGG organism pathway
Organism: Marasmius oreades (fairy-ring mushroom) (Eukaryotes > Fungi > Basidiomycetes > Agaricomycetes)
Derived from the reference map by orthology, which does not show that the pathway is active here.

## Reactions
  trans,trans-Farnesyl diphosphate => Presqualene diphosphate. 2 trans,trans-Farnesyl diphosphate <=> Diphosphate + Presqualene diphosphate (R00702, EC 2.5.1.21). Catalysed by farnesyl-diphosphate farnesyltransferase: E1B28_000697 (66069773).
  Presqualene diphosphate => Squalene. Presqualene diphosphate + NADPH + H+ <=> Diphosphate + Squalene + NADP+ (R02872, EC 2.5.1.21). Catalysed by farnesyl-diphosphate farnesyltransferase: E1B28_000697.
  Squalene => (S)-2,3-Epoxysqualene. Squalene + Oxygen + [Reduced NADPH---hemoprotein reductase] <=> (S)-2,3-Epoxysqualene + [Oxidized NADPH---hemoprotein reductase] + H2O (R02874, EC 1.14.14.17). Catalysed by squalene monooxygenase: E1B28_001681 (66070757).
  trans,trans-Farnesyl diphosphate => (+)-Germacrene A. trans,trans-Farnesyl diphosphate <=> (+)-Germacrene A + Diphosphate (R07649, EC 4.2.3.23). Catalysed by alpha-muurolene/germacrene-A/gamma-muurolene/(+)-delta-cadinol synthase: COP3 (66078363).

This pathway is Sesquiterpenoid and triterpenoid biosynthesis - Marasmius oreades (fairy-ring mushroom).
KEGG pathway more00909
Class: Metabolism > Metabolism of terpenoids and polyketides

Sesquiterpenoids (C15 terpenoids) are a group of terpenoids consisting of three isoprene units. They are derive from farnesyl diphosphate (FPP) and can be cyclized to produce various skeletal structures. Sesquiterpenoid biosynthesis begins with the loss of diphosphate from FPP under the action of sesquiterpene synthesis enzymes, generating an allylic cation that is highly susceptible to intramolecular attacks. Cyclization of the farnesyl cation may take place onto either of the remaining double bonds with the result that 6-, 10-, or 11-membered rings may be formed. Many sesquiterpenoids have been isolated from plants, fungi, marine organisms, and Streptomyces species. This map shows a few examples of acyclic and cyclic sesquiterpenoids.
